Organism: Kribbella pittospori. Proteins placed by automatic annotation (unreviewed entries).

Sub-pathway: FMN from riboflavin (ATP route)
Step 1 of 1: riboflavin kinase (EC 2.7.1.26); FAD synthase (EC 2.7.7.2). Genes: E0H73_04450 (A0A4R0KYH4)
  riboflavin + ATP = FMN + ADP + H(+) [RHEA:14357]
  FMN + ATP + H(+) = FAD + diphosphate [RHEA:17237]

Pathway: FMN biosynthesis (cofactor biosynthesis) in Kribbella pittospori.
